Pathway: Fructose and mannose metabolism - Perca flavescens (yellow perch)
KEGG pathway pflv00051
Organism: Perca flavescens (yellow perch) (Eukaryotes > Animals > Fishes > other Teleostei)
Genes are placed on KEGG's reference pathway by orthology. The organism may not use every step.
Class: Metabolism > Carbohydrate metabolism

GDP-Man biosynthesis, Man => GDP-Man (module M01015, complete in this genome)
1. D-Mannose => D-Mannose 6-phosphate. ATP + D-Mannose <=> ADP + D-Mannose 6-phosphate (R01326, EC 2.7.1.1). Catalysed by hexokinase: 114548334, hk2 (114555173), 114557384, hkdc1 (114557400), 114567138.
2. D-Mannose 6-phosphate <=> D-Mannose 1-phosphate (R01818, EC 5.4.2.8). Catalysed by phosphomannomutase: pmm1 (114569694), pmm2 (114571240).
3. D-Mannose 1-phosphate => GDP-mannose. GTP + D-Mannose 1-phosphate <=> Diphosphate + GDP-mannose (R00885, EC 2.7.7.13). Catalysed by mannose-1-phosphate guanylyltransferase: gmppb (114554479), gmppaa (114564033).

GDP-L-Fuc biosynthesis, GDP-Man => GDP-L-Fuc (module M01016, complete in this genome)
1. GDP-mannose => GDP-4-dehydro-6-deoxy-D-mannose. GDP-mannose <=> GDP-4-dehydro-6-deoxy-D-mannose + H2O (R00888, EC 4.2.1.47). Catalysed by GDPmannose 4,6-dehydratase: gmds (114561668).
2. GDP-4-dehydro-6-deoxy-D-mannose => GDP-L-fucose. GDP-L-fucose + NADP+ <=> GDP-4-dehydro-6-deoxy-D-mannose + NADPH + H+ (R05692, EC 1.1.1.271). Catalysed by GDP-L-fucose synthase: tsta3 (114561607), 114569601.

Further reactions
* D-Fructose 6-phosphate <=> D-Mannose 6-phosphate. D-Mannose 6-phosphate <=> D-Fructose 6-phosphate (R00772, EC 5.3.1.8). Catalysed by mannose-6-phosphate isomerase: mpi (114560374).
* D-Fructose => D-Fructose 6-phosphate. ATP + D-Fructose <=> ADP + D-Fructose 6-phosphate (R00760, EC 2.7.1.1). Catalysed by hexokinase: 114548334, hk2, 114557384, hkdc1, 114567138.
* D-Fructose 6-phosphate => D-Fructose 1,6-bisphosphate. ATP + D-Fructose 6-phosphate <=> ADP + D-Fructose 1,6-bisphosphate (R00756, EC 2.7.1.11). Catalysed by 6-phosphofructokinase 1: pfkpa (114549495), pfkmb (114553886), 114559464, pfkla (114563711), 114565617.
* D-Fructose 1,6-bisphosphate => D-Fructose 6-phosphate. D-Fructose 1,6-bisphosphate + H2O <=> D-Fructose 6-phosphate + Orthophosphate (R00762, EC 3.1.3.11). Catalysed by fructose-1,6-bisphosphatase I: fbp2 (114555168), fbp1a (114556411), fbp1b (114570835).
* D-Fructose 1,6-bisphosphate <=> D-Glyceraldehyde 3-phosphate. D-Fructose 1,6-bisphosphate <=> Glycerone phosphate + D-Glyceraldehyde 3-phosphate (R01068, EC 4.1.2.13). Catalysed by fructose-bisphosphate aldolase, class I: aldoab (114547684), aldoca (114552431), aldob (114562532), aldocb (114566538), 114569853.
* D-Glyceraldehyde 3-phosphate <=> Glycerone phosphate (R01015, EC 5.3.1.1). Catalysed by triosephosphate isomerase (TIM): tpi1b (114557528), 114568221.
* beta-D-Fructose 2,6-bisphosphate => D-Fructose 6-phosphate. beta-D-Fructose 2,6-bisphosphate + H2O <=> D-Fructose 6-phosphate + Orthophosphate (R00763, EC 3.1.3.46). Catalysed by 6-phosphofructo-2-kinase / fructose-2,6-biphosphatase 3: pfkfb3 (114550457); fructose-2,6-bisphosphatase: tigarb (114550142), tigara (114560721); 6-phosphofructo-2-kinase / fructose-2,6-biphosphatase 1: 114558657, pfkfb1 (114559094); 6-phosphofructo-2-kinase / fructose-2,6-biphosphatase 2: pfkfb2b (114553987), 114559018; 6-phosphofructo-2-kinase / fructose-2,6-biphosphatase 4: pfkfb4b (114553664), pfkfb4a (114554005).
* D-Fructose => D-Fructose 1-phosphate. ATP + D-Fructose <=> ADP + D-Fructose 1-phosphate (R00866, EC 2.7.1.3). Catalysed by ketohexokinase: khk (114554453).
* D-Fructose 1-phosphate <=> Glycerone phosphate + D-Glyceraldehyde (R02568, EC 4.1.2.13). Catalysed by fructose-bisphosphate aldolase, class I: aldoab, aldoca, aldob, aldocb, 114569853.
* D-Glyceraldehyde => D-Glyceraldehyde 3-phosphate. ATP + D-Glyceraldehyde <=> ADP + D-Glyceraldehyde 3-phosphate (R01059, EC 2.7.1.28). Catalysed by triose/dihydroxyacetone kinase / FAD-AMP lyase (cyclizing): tkfc (114573915).
* beta-D-Fructose 2,6-bisphosphate => beta-D-Fructose 6-phosphate. beta-D-Fructose 2,6-bisphosphate + H2O <=> beta-D-Fructose 6-phosphate + Orthophosphate (R02731, EC 3.1.3.46). Catalysed by 6-phosphofructo-2-kinase / fructose-2,6-biphosphatase 3: pfkfb3; fructose-2,6-bisphosphatase: tigarb, tigara.
* D-Sorbitol <=> D-Fructose. D-Sorbitol + NAD+ <=> D-Fructose + NADH + H+ (R00875, EC 1.1.1.14). Catalysed by L-iditol 2-dehydrogenase: sord (114554812).
* D-Sorbitol <=> alpha-D-Glucose. D-Sorbitol + NADP+ <=> alpha-D-Glucose + NADPH + H+ (R01787, EC 1.1.1.21). Catalysed by aldehyde reductase: akr1b1.2 (114549927).
* alpha-D-Glucose <=> D-Fructose (R00878, EC 5.3.1.5). Catalysed by xylose isomerase: 114557064.
* L-Fucose => L-Fucose 1-phosphate. ATP + L-Fucose <=> ADP + L-Fucose 1-phosphate (R03161, EC 2.7.1.52). Catalysed by fucokinase: fcsk (114560129).
* L-Fucose 1-phosphate <=> GDP-L-fucose. GTP + L-Fucose 1-phosphate <=> Diphosphate + GDP-L-fucose (R01951, EC 2.7.7.30). Catalysed by fucose-1-phosphate guanylyltransferase: fpgt (114561135).
* L-Fucose => L-Fucono-1,5-lactone. L-Fucose + NAD+ <=> L-Fucono-1,5-lactone + NADH + H+ (R08926, EC 1.1.1.122). Catalysed by D-threo-aldose 1-dehydrogenase: hsd17b14 (114569115).
* L-Fuconate => 2-Dehydro-3-deoxy-L-fuconate. L-Fuconate <=> 2-Dehydro-3-deoxy-L-fuconate + H2O (R03688, EC 4.2.1.68). Catalysed by L-fuconate dehydratase: enosf1 (114549527).
* alpha-L-Fucopyranose <=> beta-L-Fucopyranose (R10764, EC 5.1.3.29). Catalysed by L-fucose mutarotase: fuom (114572330).

Modules complete in this genome
* GDP-L-Fuc biosynthesis, GDP-Man => GDP-L-Fuc (M01016)
* GDP-Man biosynthesis, Man => GDP-Man (M01015)
* GDP-Man biosynthesis, Fru-6P => GDP-Man (M01000)
